MapMan bin: Cell cycle organisation > cytokinesis > cell-plate formation > protein kinase (alpha-AURORA/AUR)
Species: Schrenkiella parvula
Database: MapMan bin assignment (PLAZA 5.0)
Identifier: 13.4.2.1
Parent bin: Cell cycle organisation > cytokinesis > cell-plate formation

Genes assigned to this bin (2):
- Sp7g30600
- Sp4g05720
